Organism: Rattus norvegicus

Ligands in cell-cell communication lists:
- Bglap (Osteocalcin): listed by ConnectomeDB2025; inferred from the human pair; PMID 27673554
- Shbg (Sex hormone-binding globulin): listed by ConnectomeDB2025; inferred from the human pair; PMID 27673554, 31857654

Receptor: Gprc6a
Protein name: G protein-coupled receptor family C group 6 member A